UDP-alpha-D-xylose biosynthesis in Cyclobacterium amurskyense

Class: Nucleotide-sugar biosynthesis. Proteins placed by automatic annotation (unreviewed entries).

Other members. Genes: CA2015_4892 (A0A0H4PM96)
